D-Amino acid metabolism - Hylemonella gracilis
KEGG pathway hgr00470
Organism: Hylemonella gracilis (Prokaryotes > Bacteria > Betaproteobacteria > Hylemonella)
Derived from the reference map by orthology, which does not show that the pathway is active here.
Class: Metabolism > Metabolism of other amino acids

## Reactions
  D-Arginine => D-Ornithine. D-Arginine + H2O <=> D-Ornithine + Urea (R02458, EC 3.5.3.10). Catalysed by guanidinobutyrase / D-arginase: speB (DW355_10640).
  L-Alanine <=> D-Alanine (R00401, EC 5.1.1.1). Catalysed by alanine racemase: alr (DW355_03040).
  D-Alanine => D-Alanyl-D-alanine. ATP + 2 D-Alanine <=> ADP + Orthophosphate + D-Alanyl-D-alanine (R01150, EC 6.3.2.4). Catalysed by D-alanine-D-alanine ligase: DW355_06435.
  D-Glutamate => UDP-N-acetylmuramoyl-L-alanyl-D-glutamate. ATP + UDP-N-acetylmuramoyl-L-alanine + D-Glutamate <=> ADP + Orthophosphate + UDP-N-acetylmuramoyl-L-alanyl-D-glutamate (R02783, EC 6.3.2.9). Catalysed by UDP-N-acetylmuramoylalanine--D-glutamate ligase: DW355_06415.
  L-Glutamate <=> D-Glutamate (R00260, EC 5.1.1.3). Catalysed by glutamate racemase: murI (DW355_15495).
  D-Phenylalanine => Phenylpyruvate. D-Phenylalanine + H2O + Quinone <=> Phenylpyruvate + Ammonia + Hydroquinone (R01374, EC 1.4.5.1). Catalysed by D-amino-acid dehydrogenase: DW355_05160, DW355_07720, DW355_10465.
  LL-2,6-Diaminoheptanedioate <=> meso-2,6-Diaminoheptanedioate (R02735, EC 5.1.1.7). Catalysed by diaminopimelate epimerase: DW355_06325.
  meso-2,6-Diaminoheptanedioate => L-Lysine. meso-2,6-Diaminoheptanedioate <=> L-Lysine + CO2 (R00451, EC 4.1.1.20). Catalysed by diaminopimelate decarboxylase: lysA (DW355_07945).
